Organism: Trifolium medium. Proteins placed by automatic annotation (unreviewed entries).

Sub-pathway: L-histidine from 5-phospho-alpha-D-ribose 1-diphosphate
Step 1 of 9: ATP phosphoribosyltransferase (EC 2.4.2.17). Genes: A2U01_0001436 (A0A392M231), A0A392PTF5
  1-(5-phospho-beta-D-ribosyl)-ATP + diphosphate = 5-phospho-alpha-D-ribose 1-diphosphate + ATP [RHEA:18473]
Step 2 of 9: phosphoribosyl-ATP diphosphatase (EC 3.6.1.31). Genes: A0A392P662
  1-(5-phospho-beta-D-ribosyl)-ATP + H2O = 1-(5-phospho-beta-D-ribosyl)-5'-AMP + diphosphate + H(+) [RHEA:22828]
Step 5 of 9: imidazole glycerol-phosphate synthase (EC 4.3.2.10); glutaminase (EC 3.5.1.2). Genes: A2U01_0004800 (A0A392M901), A0A392QQH9
  5-[(5-phospho-1-deoxy-D-ribulos-1-ylimino)methylamino]-1-(5-phospho-beta-D-ribosyl)imidazole-4-carboxamide + L-glutamine = D-erythro-1-(imidazol-4-yl)glycerol 3-phosphate + 5-amino-1-(5-phospho-beta-D-ribosyl)imidazole-4-carboxamide + L-glutamate + H(+) [RHEA:24793]
  L-glutamine + H2O = L-glutamate + NH4(+) [RHEA:15889]

Not placed at a step:
Other members. Genes: A0A392NHR2, A0A392Q100

Pathway: L-histidine biosynthesis (amino-acid biosynthesis) in Trifolium medium.
